Ligand: SPON2
Organism: Gallus gallus

Receptors in cell-cell communication lists:
- ITGA4: listed by ConnectomeDB2025; inferred from the human pair; PMID 16105980, 16917498, 29440144
- ITGA5: listed by ConnectomeDB2025; inferred from the human pair; PMID 16917498, 29440144
- ITGAD: listed by ConnectomeDB2025; inferred from the human pair; PMID 16105980, 30869196
- ITGB1 (Integrin beta-1): listed by ConnectomeDB2025; inferred from the human pair; PMID 16917498, 29440144
- ITGB2: listed by ConnectomeDB2025; inferred from the human pair; PMID 16105980